A KEGG organism pathway
Organism: Mycobacterium malmoense (Prokaryotes > Bacteria > Actinomycetota > Mycobacterium)
Derived from the reference map by orthology, which does not show that the pathway is active here.

Genes:
- K3U93_04160: DNA-directed RNA polymerase subunit beta [K03043; EC 2.7.7.6]
- K3U93_04165: DNA-directed RNA polymerase subunit beta' [K03046; EC 2.7.7.6]
- K3U93_04690: DNA-directed RNA polymerase subunit alpha [K03040; EC 2.7.7.6]
- rpoZ (K3U93_09980): DNA-directed RNA polymerase subunit omega [K03060; EC 2.7.7.6]

Name of this pathway: RNA polymerase - Mycobacterium malmoense
KEGG pathway mmam03020
Class: Genetic Information Processing > Transcription
